Pathway: Glycolysis / Gluconeogenesis - Rhizobium etli bv. mimosae Mim1
KEGG pathway rel00010
Organism: Rhizobium etli bv. mimosae Mim1 (Prokaryotes > Bacteria > Alphaproteobacteria > Rhizobium)
Genes are placed on KEGG's reference pathway by orthology. The organism may not use every step.
Class: Metabolism > Carbohydrate metabolism

[Glycolysis, core module involving three-carbon compounds (module M00002, complete in this genome)]
1. Glycerone phosphate <=> D-Glyceraldehyde 3-phosphate. D-Glyceraldehyde 3-phosphate <=> Glycerone phosphate (R01015, EC 5.3.1.1). Catalysed by triosephosphate isomerase (TIM): tpiA-1 (REMIM1_CH02196).
2. D-Glyceraldehyde 3-phosphate <=> 3-Phospho-D-glyceroyl phosphate. D-Glyceraldehyde 3-phosphate + Orthophosphate + NAD+ <=> 3-Phospho-D-glyceroyl phosphate + NADH + H+ (R01061, EC 1.2.1.12). Catalysed by glyceraldehyde 3-phosphate dehydrogenase (phosphorylating): gap-1 (REMIM1_CH03564), gap-2 (REMIM1_PF00831).
3. 3-Phospho-D-glyceroyl phosphate <=> 3-Phospho-D-glycerate. ATP + 3-Phospho-D-glycerate <=> ADP + 3-Phospho-D-glyceroyl phosphate (R01512, EC 2.7.2.3). Catalysed by phosphoglycerate kinase: pgk (REMIM1_CH03567).
4. 3-Phospho-D-glycerate <=> 2-Phospho-D-glycerate. 2-Phospho-D-glycerate <=> 3-Phospho-D-glycerate (R01518, EC 5.4.2.11). Catalysed by 2,3-bisphosphoglycerate-dependent phosphoglycerate mutase: gpmA (REMIM1_CH00177), REMIM1_CH02365.
5. 2-Phospho-D-glycerate <=> Phosphoenolpyruvate. 2-Phospho-D-glycerate <=> Phosphoenolpyruvate + H2O (R00658, EC 4.2.1.11). Catalysed by enolase 1/2/3: eno (REMIM1_CH01990).
6. Phosphoenolpyruvate => Pyruvate. ATP + Pyruvate <=> ADP + Phosphoenolpyruvate (R00200, EC 2.7.1.40). Catalysed by pyruvate kinase: REMIM1_CH03613.

[Pyruvate oxidation, pyruvate => acetyl-CoA (module M00307, complete in this genome)]
1. Pyruvate + Thiamin diphosphate => 2-(alpha-Hydroxyethyl)thiamine diphosphate. Pyruvate + Thiamin diphosphate <=> 2-(alpha-Hydroxyethyl)thiamine diphosphate + CO2 (R00014, EC 1.2.4.1). Catalysed by pyruvate dehydrogenase E1 component subunit alpha: pdhA (REMIM1_CH01992); pyruvate dehydrogenase E1 component subunit beta: pdhB-1 (REMIM1_CH01993).
2. 2-(alpha-Hydroxyethyl)thiamine diphosphate + Enzyme N6-(lipoyl)lysine <=> [Dihydrolipoyllysine-residue acetyltransferase] S-acetyldihydrolipoyllysine + Thiamin diphosphate (R03270, EC 1.2.4.1). Catalysed by pyruvate dehydrogenase E1 component subunit alpha: pdhA; pyruvate dehydrogenase E1 component subunit beta: pdhB-1.
3. [Dihydrolipoyllysine-residue acetyltransferase] S-acetyldihydrolipoyllysine <=> Acetyl-CoA + Enzyme N6-(dihydrolipoyl)lysine. Acetyl-CoA + Enzyme N6-(dihydrolipoyl)lysine <=> CoA + [Dihydrolipoyllysine-residue acetyltransferase] S-acetyldihydrolipoyllysine (R02569, EC 2.3.1.12). Catalysed by pyruvate dehydrogenase E2 component (dihydrolipoyllysine-residue acetyltransferase): pdhC-1 (REMIM1_CH01994), pdhC-2 (REMIM1_PF00817), acoC-1 (REMIM1_PF00857), acoC-2 (REMIM1_PF00870).
  Alternative to steps 1-3: Pyruvate => Acetyl-CoA. Pyruvate + CoA + NAD+ <=> Acetyl-CoA + CO2 + NADH + H+ (R00209, EC 1.2.1.104). Catalysed by pyruvate dehydrogenase E1 component subunit alpha: pdhA; pyruvate dehydrogenase E1 component subunit beta: pdhB-1; dihydrolipoyl dehydrogenase: lpdA-1 (REMIM1_CH01997), lpdA-2 (REMIM1_PF00816), lpdV (REMIM1_PB00074), REMIM1_CH03974; pyruvate dehydrogenase E2 component (dihydrolipoyllysine-residue acetyltransferase): pdhC-1, pdhC-2, acoC-1, acoC-2.
4. Enzyme N6-(dihydrolipoyl)lysine <=> Enzyme N6-(lipoyl)lysine. Enzyme N6-(dihydrolipoyl)lysine + NAD+ <=> Enzyme N6-(lipoyl)lysine + NADH + H+ (R07618, EC 1.8.1.4). Catalysed by dihydrolipoyl dehydrogenase: lpdA-1, lpdA-2, lpdV, REMIM1_CH03974.

[Glycolysis (Embden-Meyerhof pathway), glucose => pyruvate (module M00001, partly present)]
1. alpha-D-Glucose => alpha-D-Glucose 6-phosphate. ATP + alpha-D-Glucose <=> ADP + alpha-D-Glucose 6-phosphate (R01786, EC 2.7.1.2). Catalysed by glucokinase: glk (REMIM1_CH00180).
2. alpha-D-Glucose 6-phosphate <=> D-Fructose 6-phosphate (R13199, EC 5.3.1.9). Catalysed by glucose-6-phosphate isomerase: pgi (REMIM1_CH00489).
3. D-Fructose 6-phosphate => D-Fructose 1,6-bisphosphate. Reaction R00756 or R05805. No gene is listed for this step.
4. D-Fructose 1,6-bisphosphate <=> Glycerone phosphate + D-Glyceraldehyde 3-phosphate (R01068, EC 4.1.2.13). Catalysed by fructose-bisphosphate aldolase, class I: REMIM1_CH03568; fructose-bisphosphate aldolase, class II: cbbA (REMIM1_PF00815).
5. Glycerone phosphate <=> D-Glyceraldehyde 3-phosphate. Reaction R01015 (tpiA-1), as in step 1 of module M00002.
6. D-Glyceraldehyde 3-phosphate <=> 3-Phospho-D-glyceroyl phosphate. Reaction R01061 (gap-1, gap-2), as in step 2 of module M00002.
7. 3-Phospho-D-glyceroyl phosphate <=> 3-Phospho-D-glycerate. Reaction R01512 (pgk), as in step 3 of module M00002.
8. 3-Phospho-D-glycerate <=> 2-Phospho-D-glycerate. Reaction R01518 (gpmA, REMIM1_CH02365), as in step 4 of module M00002.
9. 2-Phospho-D-glycerate <=> Phosphoenolpyruvate. Reaction R00658 (eno), as in step 5 of module M00002.
10. Phosphoenolpyruvate => Pyruvate. Reaction R00200 (REMIM1_CH03613), as in step 6 of module M00002.

[Further reactions]
  Oxaloacetate => Phosphoenolpyruvate. ATP + Oxaloacetate <=> ADP + Phosphoenolpyruvate + CO2 (R00341, EC 4.1.1.49). Catalysed by phosphoenolpyruvate carboxykinase (ATP): pckA (REMIM1_CH00037).
  alpha-D-Glucose <=> beta-D-Glucose (R01602, EC 5.1.3.3). Catalysed by aldose 1-epimerase: galM (REMIM1_CH04132), REMIM1_CH03770.
  beta-D-Glucose => beta-D-Glucose 6-phosphate. ATP + beta-D-Glucose <=> ADP + beta-D-Glucose 6-phosphate (R01600, EC 2.7.1.2). Catalysed by glucokinase: glk.
  alpha-D-Glucose 6-phosphate <=> beta-D-Glucose 6-phosphate (R02739, EC 5.3.1.9). Catalysed by glucose-6-phosphate isomerase: pgi.
  alpha-D-Glucose 6-phosphate <=> beta-D-Fructose 6-phosphate (R02740, EC 5.3.1.9). Catalysed by glucose-6-phosphate isomerase: pgi.
  D-Fructose 6-phosphate <=> D-Fructose 1,6-bisphosphate. Diphosphate + D-Fructose 6-phosphate <=> Orthophosphate + D-Fructose 1,6-bisphosphate (R00764, EC 2.7.1.90). Catalysed by diphosphate-dependent phosphofructokinase: REMIM1_CH02911.
  Pyruvate <=> Phosphoenolpyruvate. ATP + Pyruvate + Orthophosphate <=> AMP + Phosphoenolpyruvate + Diphosphate (R00206, EC 2.7.9.1). Catalysed by pyruvate, orthophosphate dikinase: ppdK (REMIM1_CH01025).
  Acetate => Acetyl-CoA. ATP + Acetate + CoA <=> AMP + Diphosphate + Acetyl-CoA (R00235, EC 6.2.1.1). Catalysed by acetyl-CoA synthetase: acsA (REMIM1_CH04230), REMIM1_CH03856.
  Acetaldehyde <=> Acetate. Acetaldehyde + NAD+ + H2O <=> Acetate + NADH + H+ (R00710, EC 1.2.1.3). Catalysed by aldehyde dehydrogenase (NAD+): REMIM1_PE00458, REMIM1_PE00488, REMIM1_PF00575, REMIM1_PF00553.
  Acetaldehyde <=> Acetate. Acetaldehyde + NADP+ + H2O <=> Acetate + NADPH + H+ (R00711, EC 1.2.1.-). Catalysed by aldehyde dehydrogenase: REMIM1_CH03802.
  Ethanol <=> Acetaldehyde. Ethanol + NADP+ <=> Acetaldehyde + NADPH + H+ (R00746, EC 1.1.1.2). Catalysed by alcohol dehydrogenase (NADP+): adhC (REMIM1_CH02800).
  Ethanol <=> Acetaldehyde. Ethanol + NAD+ <=> Acetaldehyde + NADH + H+ (R00754, EC 1.1.1.1). Catalysed by alcohol dehydrogenase: REMIM1_CH01196; S-(hydroxymethyl)glutathione dehydrogenase / alcohol dehydrogenase: adhI-1 (REMIM1_CH02236), adhI-2 (REMIM1_PF00506); alcohol dehydrogenase, propanol-preferring: adhA-1 (REMIM1_PB00116), adhA-2 (REMIM1_PB00117).
  D-Glucose 1-phosphate <=> alpha-D-Glucose 6-phosphate (R00959, EC 5.4.2.2). Catalysed by phosphoglucomutase: pgm (REMIM1_CH03672).

[Modules complete in this genome]
  Glycolysis, core module involving three-carbon compounds (M00002)
  Pyruvate oxidation, pyruvate => acetyl-CoA (M00307)
